DNA replication in Cuculus canorus

Class: Genetic information processing. Proteins placed by automatic annotation (unreviewed entries).

Member: ribonucleoside-diphosphate reductase (EC 1.17.4.1). Genes: N303_09537 (A0A091FL14)
  a 2'-deoxyribonucleoside 5'-diphosphate + [thioredoxin]-disulfide + H2O = a ribonucleoside 5'-diphosphate + [thioredoxin]-dithiol [RHEA:23252]
